Exchange and demand reactions in Methanomethylovorans hollandica DSM 15978
Subsystem of KBase model GCF_000328665.1, a genome-scale metabolic model of Methanomethylovorans hollandica DSM 15978. It holds 34 reactions.

Boundary reactions, extracellular space, leaves the system: Arsenate; CO2; L-Proline; BET; L-Lysine; Nitrate; Hg2+; Taurine; Cd2+; Arsenite; BIOT; PPi; Pb; PAN.

Boundary reactions, extracellular space, both ways: Fe2+; Co2+; Mg; Cl-; Zn2+; Mn2+; fe3; D-Glucose; NH3; Na+; Phosphate; Ca2+; K+; O2; H+; H2O; Cu2+; Sulfate.

Boundary reactions, cytosol, leaves the system: glycogen(n-1); Biomass.